L-leucine biosynthesis in Nocardia cyriacigeorgica GUH-2

Class: Amino-acid biosynthesis. Proteins placed by automatic annotation (unreviewed entries).

Sub-pathway: L-leucine from 3-methyl-2-oxobutanoate
Step 1 of 4: 2-isopropylmalate synthase (EC 2.3.3.13). Genes: leuA (NOCYR_2547, H6R4Q1), leuA2 (NOCYR_0286, H6R8S9)
  3-methyl-2-oxobutanoate + acetyl-CoA + H2O = (2S)-2-isopropylmalate + CoA + H(+) [RHEA:21524]
Step 2 of 4: 3-isopropylmalate dehydratase (EC 4.2.1.33). Genes: leuD (NOCYR_3930, H6R603), leuC (NOCYR_3931, H6R604)
  (2R,3S)-3-isopropylmalate = (2S)-2-isopropylmalate [RHEA:32287]
Step 3 of 4: 3-isopropylmalate dehydrogenase (EC 1.1.1.85). Genes: leuB (NOCYR_3938, H6R611)
  (2R,3S)-3-isopropylmalate + NAD(+) = 4-methyl-2-oxopentanoate + CO2 + NADH [RHEA:32271]
Step 4 of 4: branched-chain-amino-acid transaminase (EC 2.6.1.42). Genes: NOCYR_1811 (H6RC61)
  L-leucine + 2-oxoglutarate = 4-methyl-2-oxopentanoate + L-glutamate [RHEA:18321]
  L-valine + 2-oxoglutarate = 3-methyl-2-oxobutanoate + L-glutamate [RHEA:24813]
  L-isoleucine + 2-oxoglutarate = (S)-3-methyl-2-oxopentanoate + L-glutamate [RHEA:24801]
